Phytohormone action > auxin > conjugation and degradation
Medicago truncatula, MapMan bin assignment (PLAZA 5.0)

Identifier: 11.2.3
Parent bin: Phytohormone action > auxin
Child terms with annotated genes: Phytohormone action > auxin > conjugation and degradation > indole-3-acetic acid-amido synthetase (4); Phytohormone action > auxin > conjugation and degradation > indole-3-acetic acid carboxyl methyltransferase (MES17) (2); Phytohormone action > auxin > conjugation and degradation > SAM dependent carboxyl methyltransferase (IAMT1) (3); Phytohormone action > auxin > conjugation and degradation > indole-3-acetic acid dioxygenase (5)

Phytohormone action > auxin > conjugation and degradation > indole-3-acetic acid-amido synthetase (4):
- Medtr0035s0150
- Medtr2g081860
- Medtr4g045903
- Medtr5g016320

Phytohormone action > auxin > conjugation and degradation > indole-3-acetic acid carboxyl methyltransferase (MES17) (2):
Medtr3g093730, Medtr5g068100

Phytohormone action > auxin > conjugation and degradation > SAM dependent carboxyl methyltransferase (IAMT1) (3):
- Medtr3g052700
- Medtr5g093900
- Medtr3g054330

Phytohormone action > auxin > conjugation and degradation > indole-3-acetic acid dioxygenase (5):
Medtr5g027230, Medtr5g024940, Medtr5g025090, Medtr5g025050, Medtr5g025060
